Pathway: Flagellar assembly - Streptomyces albidicamelliae
KEGG pathway sabd02040
Organism: Streptomyces albidicamelliae (Prokaryotes > Bacteria > Actinomycetota > Streptomyces)
Projected from a reference pathway through KEGG orthologs, so not all of it need apply to this organism.
Only part of this genome's gene assignments is listed here.
Class: Cellular Processes > Cell motility

Genes:
- whiG (N8I86_27190): RNA polymerase sigma factor FliA [K02405]
- N8I86_28105: RNA polymerase sigma factor [K03086]
